# Bacterial chemotaxis - Planococcus dechangensis
KEGG pathway pdec02030
Organism: Planococcus dechangensis (Prokaryotes > Bacteria > Bacilli > Planococcus)
Projected from a reference pathway through KEGG orthologs, so not all of it need apply to this organism.
Class: Cellular Processes > Cell motility

Chemotaxis is the process by which cells sense chemical gradients in their environment and then move towards more favorable conditions. In chemotaxis, events at the receptors control autophosphorylation of the CheA histidine kinase, and the phosphohistidine is the substrate for the response regulator CheY, which catalyzes the transfer of the phosphoryl group to a conserved aspartate. The resulting CheY-P can interact with the switch mechanism in the motor. This interaction causes a change in behavior, such as in direction or speed of rotation of flagella.

Interactions and regulation (reference wiring, genes placed by orthology):
* Key: -> activation, -| inhibition, => induced expression, =| repressed expression, --- binding, -+- dissociation, ..> indirect effect, -/- lost interaction, ... state change.
* the complex of fliN + fliM + fliG ..> the complex of motA + motB
* D-Ribose -> rbsB/H1Q58_03005 [rbsB]

Genes:
* H1Q58_03005: substrate-binding domain-containing protein [K10439]
* rbsB (H1Q58_13965): ribose ABC transporter substrate-binding protein RbsB [K10439]
* fliG (H1Q58_01205): flagellar motor switch protein FliG [K02410]
* fliM (H1Q58_01245): flagellar motor switch protein FliM [K02416]
* fliN (H1Q58_01250): flagellar motor switch protein FliN [K02417]
* motA (H1Q58_01135): flagellar motor stator protein MotA [K02556]
* motB (H1Q58_01140): flagellar motor protein MotB [K02557]
